Galactose metabolism - Pseudomonas putida DOT-T1E
KEGG pathway ppx00052
Organism: Pseudomonas putida DOT-T1E (Prokaryotes > Bacteria > other Gammaproteobacteria > Pseudomonas)
Projected from a reference pathway through KEGG orthologs, so not all of it need apply to this organism.
Class: Metabolism > Carbohydrate metabolism

Galactose degradation, Leloir pathway, galactose => alpha-D-glucose-1P (module M00632, partly present):
1. D-Galactose <=> alpha-D-Galactose (R10619, EC 5.1.3.3). Catalysed by aldose 1-epimerase: yphB (T1E_2989).
2. alpha-D-Galactose => alpha-D-Galactose 1-phosphate. Reaction R01092. No gene is listed for this step.
3. alpha-D-Galactose 1-phosphate + UDP-glucose <=> UDP-alpha-D-galactose + D-Glucose 1-phosphate. Reaction R00955. No gene is listed for this step.
4. UDP-alpha-D-galactose <=> UDP-glucose. UDP-glucose <=> UDP-alpha-D-galactose (R00291, EC 5.1.3.2). Catalysed by UDP-glucose 4-epimerase: galE (T1E_1094), T1E_3503.

Further reactions:
- alpha-D-Glucose <=> alpha-D-Glucose 6-phosphate. ATP + alpha-D-Glucose <=> ADP + alpha-D-Glucose 6-phosphate (R01786, EC 2.7.1.2). Catalysed by glucokinase: glk (T1E_1988).
- D-Glucose 1-phosphate <=> UDP-glucose. UTP + D-Glucose 1-phosphate <=> Diphosphate + UDP-glucose (R00289, EC 2.7.7.9). Catalysed by UTP--glucose-1-phosphate uridylyltransferase: galU (T1E_1483).
- D-Glucose 1-phosphate <=> alpha-D-Glucose 6-phosphate (R00959, EC 5.4.2.2). Catalysed by phosphoglucomutase: celB (T1E_2283); phosphomannomutase / phosphoglucomutase: T1E_3027, T1E_4704.
